Organism: Campylobacter aviculae. Proteins placed by automatic annotation (unreviewed entries).

Member: thymidylate synthase (FAD) (EC 2.1.1.148). Genes: thyX (CQA76_08640, A0A4U7BJP0)
  dUMP + (6R)-5,10-methylene-5,6,7,8-tetrahydrofolate + NADPH + H(+) = dTMP + (6S)-5,6,7,8-tetrahydrofolate + NADP(+) [RHEA:29043]

Pathway: dTTP biosynthesis (pyrimidine metabolism) in Campylobacter aviculae.
